CTP biosynthesis via de novo pathway in Teichococcus oryzae

Class: Pyrimidine metabolism. Proteins placed by automatic annotation (unreviewed entries).

Sub-pathway: UDP from UMP (UMPK route)
Step 1 of 1: UMP kinase (EC 2.7.4.22). Genes: pyrH (F0Q34_13525, A0A5B2TE15)
  UMP + ATP = UDP + ADP [RHEA:24400]

Sub-pathway: CTP from UDP
Step 2 of 2: CTP synthase (glutamine hydrolyzing) (EC 6.3.4.2). Genes: pyrG (F0Q34_13375, A0A5B2TFX2)
  UTP + L-glutamine + ATP + H2O = CTP + L-glutamate + ADP + phosphate + 2 H(+) [RHEA:26426]
  L-glutamine + H2O = L-glutamate + NH4(+) [RHEA:15889]
  UTP + NH4(+) + ATP = CTP + ADP + phosphate + 2 H(+) [RHEA:16597]
